A KEGG organism pathway
Organism: Shewanella mangrovisoli (Prokaryotes > Bacteria > other Gammaproteobacteria > Shewanella)
Projected from a reference pathway through KEGG orthologs, so not all of it need apply to this organism.

## Interactions and regulation (reference wiring, genes placed by orthology)
K0H60_13280 [ompF] activates beta-Lactam antibiotics.
beta-Lactam antibiotics indirectly activates K0H60_04205 [ampG].
K0H60_04205 [ampG] indirectly activates nagZ.
K0H60_10105 [ampC] inhibits beta-Lactam antibiotics.

## Genes
K0H60_13280: porin [K09476]
K0H60_04205: MFS transporter [K08218]
nagZ (K0H60_11450): beta-N-acetylhexosaminidase [K01207; EC 3.2.1.52]
K0H60_10105: beta-lactamase [K01467; EC 3.5.2.6]

The pathway described above: beta-Lactam resistance - Shewanella mangrovisoli
KEGG pathway smay01501
Class: Human Diseases > Drug resistance: antimicrobial

The beta-lactam antibiotics are the most widely used group of antibiotics, which exert their effect by interfering with the structural crosslinking of peptidoglycans in bacterial cell walls. Over the past decades, a rapid increase in the number of beta-lactam-resistant clinical isolates is observed. Bacterial resistance to beta-lactam antibiotics can be achieved by any of the following strategies: producing inactivating enzymes called beta-lactamases, altering the beta-lactam targets of penicillin-binding proteins (PBPs), reducing transport of beta-lactams into the periplasmic space via changes in porins, and using the mechanisms for exclusion of beta-lactams by way of efflux pumps. Resistance may result from intrinsic properties of organisms, through gene mutations, and through plasmid- and transposon-specified genes.

## Modules complete in this genome
Carbapenem resistance (M00851)
